Target: Pias3
Organism: Mus musculus (translated from human by orthology)
Evidence: text mining, prediction, high-throughput screens or automatic expansion of pathway diagrams; not curated as such by hand
Identifier: O54714
Protein name: E3 SUMO-protein ligase PIAS3

Text-mined or predicted regulation:
Mitf (Microphthalmia-associated transcription factor) induces transcription of Pias3 [ExTRI; PMID 16368885, 19201870, 21519923]
Esr1 (Estrogen receptor) induces transcription of Pias3 [ExTRI; PMID 22174013]
Nr1i2 (Nuclear receptor subfamily 1 group I member 2) induces transcription of Pias3 [ExTRI; PMID 21532337]
Nr2e3 (Photoreceptor-specific nuclear receptor) induces transcription of Pias3 [ExTRI; PMID 19186166]
Nrl (Neural retina-specific leucine zipper protein) induces transcription of Pias3 [ExTRI; PMID 20551322]
Rora (Nuclear receptor ROR-alpha) induces transcription of Pias3 [ExTRI; PMID 19041634]
Rxrg (Retinoic acid receptor RXR-gamma) induces transcription of Pias3 [GEREDB; PMID 20729845]
Stat5a (Signal transducer and activator of transcription 5A) induces transcription of Pias3 [ExTRI; PMID 20854925]
Thrb (Thyroid hormone receptor beta) induces transcription of Pias3 [GEREDB; PMID 20729845]
Transcription factors without a cited paper, each regulates transcription of Pias3: Ctcf, E2f4, Foxa1, Stat1, Tfap2c [PAZAR, DoRothEA confidence D]; Hbp1 [ReMap, DoRothEA confidence D]